Peptidyl-diphthamide biosynthesis in Naja naja

Class: Protein modification. Proteins placed by automatic annotation (unreviewed entries).

Member: diphthine--ammonia ligase (EC 6.3.1.14). Genes: DPH6 (A0A8C6XHU7)
  diphthine-[translation elongation factor 2] + NH4(+) + ATP = diphthamide-[translation elongation factor 2] + AMP + diphosphate + H(+) [RHEA:19753]
Member: diphthine methyl ester synthase (EC 2.1.1.314). Genes: DPH5 (A0A8C6X2H3)
  2-[(3S)-amino-3-carboxypropyl]-L-histidyl-[translation elongation factor 2] + 4 S-adenosyl-L-methionine = diphthine methyl ester-[translation elongation factor 2] + 4 S-adenosyl-L-homocysteine + 3 H(+) [RHEA:42652]
Other members. Genes: DPH2 (A0A8C6VNZ6)
